A KEGG organism pathway
Organism: Candidatus Phytoplasma asteris (Prokaryotes > Bacteria > Mycoplasmatota > Phytoplasma)
Projected from a reference pathway through KEGG orthologs, so not all of it need apply to this organism.
Only part of this genome's gene assignments is listed here.

## Reactions
Glycine => Ammonia. Glycine + Tetrahydrofolate + NAD+ <=> 5,10-Methylenetetrahydrofolate + Ammonia + CO2 + NADH + H+ (R01221, EC 1.4.1.27). Catalysed by dihydrolipoyl dehydrogenase: QN326_06910.

Name of this pathway: Glyoxylate and dicarboxylate metabolism - Candidatus Phytoplasma asteris
KEGG pathway pase00630
Class: Metabolism > Carbohydrate metabolism
